A KEGG organism pathway
Organism: Petromyzon marinus (sea lamprey) (Eukaryotes > Animals > other Vertebrates > Jawless fishes)
Projected from a reference pathway through KEGG orthologs, so not all of it need apply to this organism.

## Reaction sequence 1 (genes listed for only part of it)
Step 1: 5-Phospho-alpha-D-ribose 1-diphosphate + L-Glutamine => 5-Phosphoribosylamine. 5-Phosphoribosylamine + Diphosphate + L-Glutamate <=> L-Glutamine + 5-Phospho-alpha-D-ribose 1-diphosphate + H2O (R01072, EC 2.4.2.14). Catalysed by amidophosphoribosyltransferase: PPAT (116943018).
Step 2: 5-Phosphoribosylamine => 5'-Phosphoribosylglycinamide. ATP + 5-Phosphoribosylamine + Glycine <=> ADP + Orthophosphate + 5'-Phosphoribosylglycinamide (R04144, EC 6.3.4.13). Catalysed by phosphoribosylamine--glycine ligase / phosphoribosylglycinamide formyltransferase / phosphoribosylformylglycinamidine cyclo-ligase: GART (116956021).
Step 3: 5'-Phosphoribosylglycinamide => 5'-Phosphoribosyl-N-formylglycinamide. 10-Formyltetrahydrofolate + 5'-Phosphoribosylglycinamide <=> Tetrahydrofolate + 5'-Phosphoribosyl-N-formylglycinamide (R04325, EC 2.1.2.2). Catalysed by phosphoribosylamine--glycine ligase / phosphoribosylglycinamide formyltransferase / phosphoribosylformylglycinamidine cyclo-ligase: GART.
Step 4: 5'-Phosphoribosyl-N-formylglycinamide => 2-(Formamido)-N1-(5'-phosphoribosyl)acetamidine. ATP + 5'-Phosphoribosyl-N-formylglycinamide + L-Glutamine + H2O <=> ADP + Orthophosphate + 2-(Formamido)-N1-(5'-phosphoribosyl)acetamidine + L-Glutamate (R04463, EC 6.3.5.3). Catalysed by phosphoribosylformylglycinamidine synthase: PFAS (116955767).
Step 5: 2-(Formamido)-N1-(5'-phosphoribosyl)acetamidine => Aminoimidazole ribotide. ATP + 2-(Formamido)-N1-(5'-phosphoribosyl)acetamidine <=> ADP + Orthophosphate + Aminoimidazole ribotide (R04208, EC 6.3.3.1). Catalysed by phosphoribosylamine--glycine ligase / phosphoribosylglycinamide formyltransferase / phosphoribosylformylglycinamidine cyclo-ligase: GART.
Step 6: Aminoimidazole ribotide => 5-Carboxyamino-1-(5-phospho-D-ribosyl)imidazole. Reaction R07404. No gene is listed for this step.
Step 7: 5-Carboxyamino-1-(5-phospho-D-ribosyl)imidazole <=> 1-(5-Phospho-D-ribosyl)-5-amino-4-imidazolecarboxylate. Reaction R07405. No gene is listed for this step.
Alternative to steps 6-7: Aminoimidazole ribotide <=> 1-(5-Phospho-D-ribosyl)-5-amino-4-imidazolecarboxylate. 1-(5-Phospho-D-ribosyl)-5-amino-4-imidazolecarboxylate <=> Aminoimidazole ribotide + CO2 (R04209, EC 4.1.1.21). Catalysed by phosphoribosylaminoimidazole carboxylase / phosphoribosylaminoimidazole-succinocarboxamide synthase: PAICS (116943019).
Step 8: 1-(5-Phospho-D-ribosyl)-5-amino-4-imidazolecarboxylate <=> 1-(5'-Phosphoribosyl)-5-amino-4-(N-succinocarboxamide)-imidazole. ATP + 1-(5-Phospho-D-ribosyl)-5-amino-4-imidazolecarboxylate + L-Aspartate <=> ADP + Orthophosphate + 1-(5'-Phosphoribosyl)-5-amino-4-(N-succinocarboxamide)-imidazole (R04591, EC 6.3.2.6). Catalysed by phosphoribosylaminoimidazole carboxylase / phosphoribosylaminoimidazole-succinocarboxamide synthase: PAICS.
Step 9: 1-(5'-Phosphoribosyl)-5-amino-4-(N-succinocarboxamide)-imidazole <=> 1-(5'-Phosphoribosyl)-5-amino-4-imidazolecarboxamide. 1-(5'-Phosphoribosyl)-5-amino-4-(N-succinocarboxamide)-imidazole <=> Fumarate + 1-(5'-Phosphoribosyl)-5-amino-4-imidazolecarboxamide (R04559, EC 4.3.2.2). Catalysed by adenylosuccinate lyase: ADSL (116956470).
Step 10: 1-(5'-Phosphoribosyl)-5-amino-4-imidazolecarboxamide => 1-(5'-Phosphoribosyl)-5-formamido-4-imidazolecarboxamide. 10-Formyltetrahydrofolate + 1-(5'-Phosphoribosyl)-5-amino-4-imidazolecarboxamide <=> Tetrahydrofolate + 1-(5'-Phosphoribosyl)-5-formamido-4-imidazolecarboxamide (R04560, EC 2.1.2.3). Catalysed by phosphoribosylaminoimidazolecarboxamide formyltransferase / IMP cyclohydrolase: ATIC (116948733).
Step 11: 1-(5'-Phosphoribosyl)-5-formamido-4-imidazolecarboxamide <=> IMP. IMP + H2O <=> 1-(5'-Phosphoribosyl)-5-formamido-4-imidazolecarboxamide (R01127, EC 3.5.4.10). Catalysed by phosphoribosylaminoimidazolecarboxamide formyltransferase / IMP cyclohydrolase: ATIC.

## Reaction sequence 2
Step 1: AMP => IMP. AMP + H2O <=> IMP + Ammonia (R00181, EC 3.5.4.6). Catalysed by AMP deaminase: 116942254, AMPD1 (116945463), 116950066.
Step 2: IMP => Inosine. IMP + H2O <=> Inosine + Orthophosphate (R01126, EC 3.1.3.5). Catalysed by 5'-nucleotidase: 116939569, 116940516, 116941344, NT5C1A (116947667).
Step 3: From the substrate of step 1: AMP => Adenosine. AMP + H2O <=> Adenosine + Orthophosphate (R00183, EC 3.1.3.5). Catalysed by 5'-nucleotidase: 116939569, 116940516, 116941344, NT5C1A.
Step 4: Adenosine => Inosine. Adenosine + H2O <=> Inosine + Ammonia (R01560, EC 3.5.4.4). Catalysed by adenosine deaminase: ADA (116951373); purine-nucleoside/S-methyl-5'-thioadenosine phosphorylase / adenosine deaminase: LACC1 (116952497); adenosine deaminase CECR1: ADA2 (116956397).
Step 5: Inosine <=> Hypoxanthine. Inosine + Orthophosphate <=> Hypoxanthine + alpha-D-Ribose 1-phosphate (R01863, EC 2.4.2.1). Catalysed by purine-nucleoside phosphorylase: PNP (116945770), 116957105; purine-nucleoside/S-methyl-5'-thioadenosine phosphorylase / adenosine deaminase: LACC1.
Step 6: Hypoxanthine => Xanthine. Hypoxanthine + NAD+ + H2O <=> Xanthine + NADH + H+ (R01768, EC 1.17.1.4). Catalysed by xanthine dehydrogenase/oxidase: XDH (116947936), 116953590. Alternatively: Hypoxanthine + Oxygen + H2O <=> Xanthine + Hydrogen peroxide (R01769, EC 1.17.3.2). Catalysed by xanthine dehydrogenase/oxidase: XDH, 116953590.
Step 7: Xanthine => Urate. Xanthine + NAD+ + H2O <=> Urate + NADH + H+ (R02103, EC 1.17.1.4). Catalysed by xanthine dehydrogenase/oxidase: XDH, 116953590. Alternatively: Xanthine + H2O + Oxygen <=> Urate + Hydrogen peroxide (R02107, EC 1.17.3.2). Catalysed by xanthine dehydrogenase/oxidase: XDH, 116953590.

## Reaction sequence 3
Step 1: IMP => N6-(1,2-Dicarboxyethyl)-AMP. GTP + IMP + L-Aspartate <=> GDP + Orthophosphate + N6-(1,2-Dicarboxyethyl)-AMP (R01135, EC 6.3.4.4). Catalysed by adenylosuccinate synthase: ADSS2 (116939764).
Step 2: N6-(1,2-Dicarboxyethyl)-AMP => AMP. N6-(1,2-Dicarboxyethyl)-AMP <=> Fumarate + AMP (R01083, EC 4.3.2.2). Catalysed by adenylosuccinate lyase: ADSL.
Step 3: AMP <=> ADP. ATP + AMP <=> 2 ADP (R00127, EC 2.7.4.3). Catalysed by adenylate kinase: AK7 (116939780), 116944829, AK2 (116945102), 116945880, 116953095, AK8 (116955372); adenylate kinase: AK6 (116939675); adenylate/nucleoside-diphosphate kinase: AK9 (116937926). Alternatively: Nucleoside triphosphate + AMP <=> NDP + ADP (R00333, EC 2.7.4.10). Catalysed by nucleoside-triphosphate--adenylate kinase: AK3 (116943502), 116951923.
Step 4: ADP <=> ATP. ATP + NDP <=> ADP + Nucleoside triphosphate (R00331, EC 2.7.4.6). Catalysed by nucleoside-diphosphate kinase: 103091858, 116938091, NME6 (116945460), NME7 (116957151); adenylate/nucleoside-diphosphate kinase: AK9.

## Reaction sequence 4
Step 1: IMP => Xanthosine 5'-phosphate. IMP + NAD+ + H2O <=> Xanthosine 5'-phosphate + NADH + H+ (R01130, EC 1.1.1.205). Catalysed by IMP dehydrogenase: 116947556, 116952322.
Step 2: Xanthosine 5'-phosphate => GMP. ATP + Xanthosine 5'-phosphate + Ammonia <=> AMP + Diphosphate + GMP (R01230, EC 6.3.5.2). Catalysed by GMP synthase (glutamine-hydrolysing): GMPS (116947026). Alternatively: ATP + Xanthosine 5'-phosphate + L-Glutamine + H2O <=> AMP + Diphosphate + GMP + L-Glutamate (R01231, EC 6.3.5.2). Catalysed by GMP synthase (glutamine-hydrolysing): GMPS.
Step 3: GMP <=> GDP. ATP + GMP <=> ADP + GDP (R00332, EC 2.7.4.8). Catalysed by guanylate kinase: 116938619, GUK1 (116948653).
Step 4: GDP <=> GTP. ATP + GDP <=> ADP + GTP (R00330, EC 2.7.4.6). Catalysed by nucleoside-diphosphate kinase: 103091858, 116938091, NME6, NME7; adenylate/nucleoside-diphosphate kinase: AK9.

## Reaction sequence 5
Step 1: GMP => Guanosine. GMP + H2O <=> Guanosine + Orthophosphate (R01227, EC 3.1.3.5). Catalysed by 5'-nucleotidase: 116939569, 116940516, 116941344, NT5C1A.
Step 2: Guanosine <=> Guanine. Guanosine + Orthophosphate <=> Guanine + alpha-D-Ribose 1-phosphate (R02147, EC 2.4.2.1). Catalysed by purine-nucleoside phosphorylase: PNP, 116957105; purine-nucleoside/S-methyl-5'-thioadenosine phosphorylase / adenosine deaminase: LACC1.
Step 3: Guanine => Xanthine. Guanine + H2O <=> Xanthine + Ammonia (R01676, EC 3.5.4.3). Catalysed by guanine deaminase: GDA (116953665).
Step 4: Xanthine => Urate. Reaction R02103 (XDH, 116953590), as in step 7 of reaction sequence 2. Alternatively: Reaction R02107 (XDH, 116953590), as in step 7 of reaction sequence 2.

## Reaction sequence 6
Step 1: ADP => dADP. dADP + Thioredoxin disulfide + H2O <=> Thioredoxin + ADP (R02017, EC 1.17.4.1). Catalysed by ribonucleoside-diphosphate reductase subunit M1: RRM1 (116958382); ribonucleoside-diphosphate reductase subunit M2: 116946567.
Step 2: dADP <=> dATP. ATP + dADP <=> ADP + dATP (R01137, EC 2.7.4.6). Catalysed by nucleoside-diphosphate kinase: 103091858, 116938091, NME6, NME7; adenylate/nucleoside-diphosphate kinase: AK9.
Step 3: New starting compound: GDP => dGDP. dGDP + Thioredoxin disulfide + H2O <=> GDP + Thioredoxin (R02019, EC 1.17.4.1). Catalysed by ribonucleoside-diphosphate reductase subunit M1: RRM1; ribonucleoside-diphosphate reductase subunit M2: 116946567.
Step 4: dGDP <=> dGTP. ATP + dGDP <=> ADP + dGTP (R01857, EC 2.7.4.6). Catalysed by nucleoside-diphosphate kinase: 103091858, 116938091, NME6, NME7; adenylate/nucleoside-diphosphate kinase: AK9.
Step 5: New starting compound: CDP => dCDP. dCDP + Thioredoxin disulfide + H2O <=> Thioredoxin + CDP (R02024, EC 1.17.4.1). Catalysed by ribonucleoside-diphosphate reductase subunit M1: RRM1; ribonucleoside-diphosphate reductase subunit M2: 116946567.
Step 6: dCDP => dCTP. ATP + dCDP <=> ADP + dCTP (R02326, EC 2.7.4.6). Catalysed by nucleoside-diphosphate kinase: 103091858, 116938091, NME6, NME7; adenylate/nucleoside-diphosphate kinase: AK9.
Step 7: New starting compound: UDP => dUDP. dUDP + Thioredoxin disulfide + H2O <=> Thioredoxin + UDP (R02018, EC 1.17.4.1). Catalysed by ribonucleoside-diphosphate reductase subunit M1: RRM1; ribonucleoside-diphosphate reductase subunit M2: 116946567.
Step 8: dUDP => dUTP. ATP + dUDP <=> ADP + dUTP (R02331, EC 2.7.4.6). Catalysed by nucleoside-diphosphate kinase: 103091858, 116938091, NME6, NME7; adenylate/nucleoside-diphosphate kinase: AK9.

## Further reactions
Urate => 5-Hydroxyisourate. Urate + Oxygen + H2O <=> 5-Hydroxyisourate + Hydrogen peroxide (R02106, EC 1.7.3.3). Catalysed by urate oxidase: 116951161.
D-Ribose 5-phosphate => 5-Phospho-alpha-D-ribose 1-diphosphate. ATP + D-Ribose 5-phosphate <=> AMP + 5-Phospho-alpha-D-ribose 1-diphosphate (R01049, EC 2.7.6.1). Catalysed by ribose-phosphate pyrophosphokinase: 116958381.
1-(5'-Phosphoribosyl)-5-amino-4-imidazolecarboxamide <=> 5-Amino-4-imidazolecarboxyamide. 1-(5'-Phosphoribosyl)-5-amino-4-imidazolecarboxamide + Diphosphate <=> 5-Amino-4-imidazolecarboxyamide + 5-Phospho-alpha-D-ribose 1-diphosphate (R04378, EC 2.4.2.7). Catalysed by adenine phosphoribosyltransferase: APRT (116945850).
Hypoxanthine => IMP. IMP + Diphosphate <=> Hypoxanthine + 5-Phospho-alpha-D-ribose 1-diphosphate (R01132, EC 2.4.2.8). Catalysed by hypoxanthine phosphoribosyltransferase: HPRT1 (103091678).
Adenine <=> Deoxyadenosine. Deoxyadenosine + Orthophosphate <=> Adenine + 2-Deoxy-D-ribose 1-phosphate (R02557, EC 2.4.2.1). Catalysed by purine-nucleoside phosphorylase: PNP, 116957105.
Deoxyadenosine => dAMP. ATP + Deoxyadenosine <=> ADP + dAMP (R02089, EC 2.7.1.76). Catalysed by deoxycitidine/deoxyadenosine/deoxyguanosine kinase: 116944933, DCK (116950905).
dAMP <=> dADP. ATP + dAMP <=> ADP + dADP (R01547, EC 2.7.4.3). Catalysed by adenylate kinase: AK7, 116944829, AK2, 116945880, 116953095, AK8; adenylate kinase: AK6; adenylate/nucleoside-diphosphate kinase: AK9.
dAMP <=> Deoxyadenosine. dAMP + H2O <=> Deoxyadenosine + Orthophosphate (R02088, EC 3.1.3.5, 3.1.3.89). Catalysed by 5'-nucleotidase: 116939569, 116940516, 116941344, NT5C1A; 5'-deoxynucleotidase: HDDC2 (116944962).
Deoxyadenosine => Deoxyinosine. Deoxyadenosine + H2O <=> Deoxyinosine + Ammonia (R02556, EC 3.5.4.4). Catalysed by adenosine deaminase: ADA; adenosine deaminase CECR1: ADA2.
Deoxyinosine <=> Hypoxanthine. Deoxyinosine + Orthophosphate <=> Hypoxanthine + 2-Deoxy-D-ribose 1-phosphate (R02748, EC 2.4.2.1). Catalysed by purine-nucleoside phosphorylase: PNP, 116957105.
Adenine => 8-Hydroxyadenine. Adenine + NAD+ + H2O <=> 8-Hydroxyadenine + NADH + H+ (R12987, EC 1.17.1.4). Catalysed by xanthine dehydrogenase/oxidase: XDH, 116953590.
8-Hydroxyadenine => 2,8-Dihydroxyadenine. 8-Hydroxyadenine + NAD+ + H2O <=> 2,8-Dihydroxyadenine + NADH + H+ (R12988, EC 1.17.1.4). Catalysed by xanthine dehydrogenase/oxidase: XDH, 116953590.
8-Hydroxyadenine => 2,8-Dihydroxyadenine. 8-Hydroxyadenine + H2O + Oxygen <=> 2,8-Dihydroxyadenine + Hydrogen peroxide (R12990, EC 1.17.3.2). Catalysed by xanthine dehydrogenase/oxidase: XDH, 116953590.
Adenine => 8-Hydroxyadenine. Adenine + H2O + Oxygen <=> 8-Hydroxyadenine + Hydrogen peroxide (R12989, EC 1.17.3.2). Catalysed by xanthine dehydrogenase/oxidase: XDH, 116953590.
AMP <=> Adenine. AMP + Diphosphate <=> Adenine + 5-Phospho-alpha-D-ribose 1-diphosphate (R00190, EC 2.4.2.7). Catalysed by adenine phosphoribosyltransferase: APRT.
Adenosine <=> AMP. ATP + Adenosine <=> ADP + AMP (R00185, EC 2.7.1.20). Catalysed by adenosine kinase: ADK (116938444).
Adenosine <=> Adenine. Adenosine + Orthophosphate <=> Adenine + alpha-D-Ribose 1-phosphate (R01561, EC 2.4.2.1). Catalysed by purine-nucleoside phosphorylase: PNP, 116957105; purine-nucleoside/S-methyl-5'-thioadenosine phosphorylase / adenosine deaminase: LACC1.
Xanthine => Xanthosine 5'-phosphate. Xanthosine 5'-phosphate + Diphosphate <=> Xanthine + 5-Phospho-alpha-D-ribose 1-diphosphate (R02142, EC 2.4.2.8). Catalysed by hypoxanthine phosphoribosyltransferase: HPRT1.
Xanthosine 5'-phosphate => Xanthosine. Xanthosine 5'-phosphate + H2O <=> Xanthosine + Orthophosphate (R02719, EC 3.1.3.5). Catalysed by 5'-nucleotidase: 116939569, 116940516, 116941344, NT5C1A.
Xanthosine <=> Xanthine. Xanthosine + Orthophosphate <=> Xanthine + alpha-D-Ribose 1-phosphate (R02297, EC 2.4.2.1). Catalysed by purine-nucleoside phosphorylase: PNP, 116957105.
ADP => AMP. ADP + H2O <=> AMP + Orthophosphate (R00122, EC 3.6.1.5). Catalysed by apyrase: 116940713, 116941361.
P1,P4-Bis(5'-adenosyl)tetraphosphate => ATP. P1,P4-Bis(5'-adenosyl)tetraphosphate + H2O <=> ATP + AMP (R00184, EC 3.6.1.17). Catalysed by bis(5'-nucleosidyl)-tetraphosphatase: NUDT2 (116940213).
ATP => ADP. ATP + H2O <=> ADP + Orthophosphate (R00086, EC 3.6.1.15, 3.6.1.5). Catalysed by apyrase: 116940713, 116941361; nucleoside-triphosphatase: NTPCR (116947888).
ATP => AMP. ATP + H2O <=> AMP + Diphosphate (R00087, EC 3.6.1.9). Catalysed by ectonucleotide pyrophosphatase/phosphodiesterase family member 1/3: 116953651.
ATP => 3',5'-Cyclic AMP. ATP <=> 3',5'-Cyclic AMP + Diphosphate (R00089, EC 4.6.1.1). Catalysed by adenylate cyclase 1: 116941104, ADCY1 (116947844); adenylate cyclase 2: ADCY2 (116944096), 116945842; adenylate cyclase 3: ADCY3 (116941488), 116945299; adenylate cyclase 5: ADCY5 (116948627); adenylate cyclase 8: ADCY8 (116942605); adenylate cyclase 9: ADCY9 (116951471).
3',5'-Cyclic AMP => AMP. 3',5'-Cyclic AMP + H2O <=> AMP (R00191, EC 3.1.4.17, 3.1.4.53). Catalysed by cAMP-specific phosphodiesterase 4: 116941629, 116948926, 116952005, 116952259; dual 3',5'-cyclic-AMP and -GMP phosphodiesterase 11: PDE11A (116944715); calcium/calmodulin-dependent 3',5'-cyclic nucleotide phosphodiesterase: PDE1A (116938758), 116940897, 116948869; cGMP-dependent 3',5'-cyclic phosphodiesterase: PDE2A (116942931); high affinity cAMP-specific 3',5'-cyclic phosphodiesterase 7: 116946533; high affinity cAMP-specific and IBMX-insensitive 3',5'-cyclic phosphodiesterase 8: PDE8B (116941322), 116954942; cAMP and cAMP-inhibited cGMP 3',5'-cyclic phosphodiesterase 10: PDE10A (116953393); cGMP-inhibited 3',5'-cyclic phosphodiesterase A: PDE3A (116956496).
GMP => IMP. IMP + Ammonia + NADP+ <=> GMP + NADPH + H+ (R01134, EC 1.7.1.7). Catalysed by GMP reductase: 116944168, 116945851.
Guanine => GMP. GMP + Diphosphate <=> Guanine + 5-Phospho-alpha-D-ribose 1-diphosphate (R01229, EC 2.4.2.8). Catalysed by hypoxanthine phosphoribosyltransferase: HPRT1.
GDP => GMP. GDP + H2O <=> GMP + Orthophosphate (R00328, EC 3.6.1.5, 3.6.1.6). Catalysed by apyrase: 116940713, 116941361; ectonucleoside triphosphate diphosphohydrolase 5/6: ENTPD5 (116939502), 116953857; ectonucleoside triphosphate diphosphohydrolase 4: ENTPD4 (116941433).
dGTP => dGMP. dGTP + H2O <=> dGMP + Diphosphate (R01855, EC 3.6.1.-). Catalysed by XTP/dITP diphosphohydrolase: ITPA (116957917).
dGMP <=> Deoxyguanosine. dGMP + H2O <=> Deoxyguanosine + Orthophosphate (R01968, EC 3.1.3.5, 3.1.3.89). Catalysed by 5'-nucleotidase: 116939569, 116940516, 116941344, NT5C1A; 5'-deoxynucleotidase: HDDC2.
Deoxyguanosine <=> dGMP. ATP + Deoxyguanosine <=> ADP + dGMP (R01967, EC 2.7.1.113). Catalysed by deoxycitidine/deoxyadenosine/deoxyguanosine kinase: 116944933, DCK.
dGMP <=> dGDP. ATP + dGMP <=> ADP + dGDP (R02090, EC 2.7.4.8). Catalysed by guanylate kinase: 116938619, GUK1.
N6-Succino-2-amino-2'-deoxyadenylate => dZMP. N6-Succino-2-amino-2'-deoxyadenylate <=> dZMP + Fumarate (R12851, EC 4.3.2.2). Catalysed by adenylosuccinate lyase: ADSL.
dZMP => dZDP. dZMP + ATP <=> dZDP + ADP (R12852, EC 2.7.4.8). Catalysed by guanylate kinase: 116938619, GUK1.
dZDP => dZTP. dZDP + ATP <=> dZTP + ADP (R12853, EC 2.7.4.6). Catalysed by nucleoside-diphosphate kinase: 103091858, 116938091, NME6, NME7.
Deoxyguanosine <=> Guanine. Deoxyguanosine + Orthophosphate <=> Guanine + 2-Deoxy-D-ribose 1-phosphate (R01969, EC 2.4.2.1). Catalysed by purine-nucleoside phosphorylase: PNP, 116957105.
GTP => GDP. GTP + H2O <=> GDP + Orthophosphate (R00335, EC 3.6.1.5). Catalysed by apyrase: 116940713, 116941361.
GTP => GMP. GTP + H2O <=> GMP + Diphosphate (R00426, EC 3.6.1.9). Catalysed by ectonucleotide pyrophosphatase/phosphodiesterase family member 1/3: 116953651.
Guanosine 3'-diphosphate 5'-triphosphate <=> Guanosine 3',5'-bis(diphosphate). Guanosine 3'-diphosphate 5'-triphosphate + H2O <=> Guanosine 3',5'-bis(diphosphate) + Orthophosphate (R03409, EC 3.6.1.11). Catalysed by exopolyphosphatase: PRUNE1 (116941343).
Guanosine 3',5'-bis(diphosphate) <=> GDP. Guanosine 3',5'-bis(diphosphate) + H2O <=> GDP + Diphosphate (R00336, EC 3.1.7.2). Catalysed by guanosine-3',5'-bis(diphosphate) 3'-pyrophosphohydrolase: HDDC3 (116957532).
GTP => 3',5'-Cyclic GMP. GTP <=> 3',5'-Cyclic GMP + Diphosphate (R00434, EC 4.6.1.1, 4.6.1.2). Catalysed by adenylate cyclase 1: 116941104, ADCY1; adenylate cyclase 2: ADCY2, 116945842; adenylate cyclase 3: ADCY3, 116945299; adenylate cyclase 5: ADCY5; adenylate cyclase 8: ADCY8; adenylate cyclase 9: ADCY9; guanylate cyclase soluble subunit alpha: GUCY1A2 (116943562); guanylate cyclase soluble subunit beta: GUCY1B1 (103091767), 116954509; heat-stable enterotoxin receptor: 116949698, 116951346; guanylate cyclase 2F: 116944313, 116952496; atrial natriuretic peptide receptor 1: 103091702, 116942041, 116952159; atrial natriuretic peptide receptor 2: 116951912, 116952098; guanylate cyclase 2G: 116940391.
3',5'-Cyclic GMP => GMP. 3',5'-Cyclic GMP + H2O <=> GMP (R01234, EC 3.1.4.17, 3.1.4.35). Catalysed by dual 3',5'-cyclic-AMP and -GMP phosphodiesterase 11: PDE11A; calcium/calmodulin-dependent 3',5'-cyclic nucleotide phosphodiesterase: PDE1A, 116940897, 116948869; rod cGMP-specific 3',5'-cyclic phosphodiesterase subunit beta: PDE6C (103091693); retinal rod rhodopsin-sensitive cGMP 3',5'-cyclic phosphodiesterase subunit delta: PDE6D (116950552); retinal rod rhodopsin-sensitive cGMP 3',5'-cyclic phosphodiesterase subunit gamma: 103091763; retinal cone rhodopsin-sensitive cGMP 3',5'-cyclic phosphodiesterase subunit gamma: 103091854; high affinity cGMP-specific 3',5'-cyclic phosphodiesterase 9: 116950441, PDE9A (116954926); cGMP-specific 3',5'-cyclic phosphodiesterase: PDE5A (116940153); cGMP-dependent 3',5'-cyclic phosphodiesterase: PDE2A; cAMP and cAMP-inhibited cGMP 3',5'-cyclic phosphodiesterase 10: PDE10A; cGMP-inhibited 3',5'-cyclic phosphodiesterase A: PDE3A.
GTP => P1,P4-Bis(5'-guanosyl) tetraphosphate. P1,P4-Bis(5'-guanosyl) tetraphosphate + H2O <=> GTP + GMP (R01232, EC 3.6.1.17). Catalysed by bis(5'-nucleosidyl)-tetraphosphatase: NUDT2.
P1,P3-Bis(5'-adenosyl) triphosphate => ADP. P1,P3-Bis(5'-adenosyl) triphosphate + H2O <=> ADP + AMP (R00187, EC 3.6.1.29). Catalysed by bis(5'-adenosyl)-triphosphatase: FHIT (116949267).
ITP => IDP. ITP + H2O <=> IDP + Orthophosphate (R00719, EC 3.6.1.5). Catalysed by apyrase: 116940713, 116941361.
IDP <=> ITP. ATP + IDP <=> ADP + ITP (R00722, EC 2.7.4.6). Catalysed by nucleoside-diphosphate kinase: 103091858, 116938091, NME6, NME7; adenylate/nucleoside-diphosphate kinase: AK9.
ITP => IMP. ITP + H2O <=> IMP + Diphosphate (R00720, EC 3.6.1.66). Catalysed by XTP/dITP diphosphohydrolase: ITPA.
IDP => IMP. IDP + H2O <=> IMP + Orthophosphate (R00961, EC 3.6.1.5, 3.6.1.6). Catalysed by apyrase: 116940713, 116941361; ectonucleoside triphosphate diphosphohydrolase 5/6: ENTPD5, 116953857; ectonucleoside triphosphate diphosphohydrolase 4: ENTPD4.
ADP-ribose => D-Ribose 5-phosphate. ADP-ribose + H2O <=> AMP + D-Ribose 5-phosphate (R01054, EC 3.6.1.13). Catalysed by ADP-ribose diphosphatase / 8-oxo-dGDP phosphatase / ADP-D-ribose pyrophosphorylase: NUDT5 (116942351); ADP-ribose diphosphatase: NUDT9 (116950100); ADP-ribose/NAD+ diphosphatase: NUDT6 (116955203).
alpha-D-Ribose 1-phosphate <=> D-Ribose 5-phosphate (R01057, EC 5.4.2.2, 5.4.2.7). Catalysed by phosphoglucomutase: PGM1 (116951862); phosphoglucomutase / phosphopentomutase: PGM2 (116942977).
P1,P4-Bis(5'-xanthosyl) tetraphosphate => XTP. P1,P4-Bis(5'-xanthosyl) tetraphosphate + H2O <=> XTP + Xanthosine 5'-phosphate (R02805, EC 3.6.1.17). Catalysed by bis(5'-nucleosidyl)-tetraphosphatase: NUDT2.
XTP => Xanthosine 5'-phosphate. XTP + H2O <=> Xanthosine 5'-phosphate + Diphosphate (R02720, EC 3.6.1.66). Catalysed by XTP/dITP diphosphohydrolase: ITPA.
dIDP <=> dITP. ATP + dIDP <=> ADP + dITP (R03530, EC 2.7.4.6). Catalysed by nucleoside-diphosphate kinase: 103091858, 116938091, NME6, NME7; adenylate/nucleoside-diphosphate kinase: AK9.
dITP => 2'-Deoxyinosine 5'-phosphate. dITP + H2O <=> 2'-Deoxyinosine 5'-phosphate + Diphosphate (R03531, EC 3.6.1.66). Catalysed by XTP/dITP diphosphohydrolase: ITPA.
Sulfate => Adenylyl sulfate. ATP + Sulfate <=> Diphosphate + Adenylyl sulfate (R00529, EC 2.7.7.4). Catalysed by 3'-phosphoadenosine 5'-phosphosulfate synthase: 116956905.
Adenylyl sulfate => 3'-Phosphoadenylyl sulfate. ATP + Adenylyl sulfate <=> ADP + 3'-Phosphoadenylyl sulfate (R00509, EC 2.7.1.25). Catalysed by 3'-phosphoadenosine 5'-phosphosulfate synthase: 116956905.

This pathway is Purine metabolism - Petromyzon marinus (sea lamprey).
KEGG pathway pmrn00230
Class: Metabolism > Nucleotide metabolism

## Modules complete in this genome
De novo purine biosynthesis, PRPP + glutamine => IMP (M00048)
Adenine ribonucleotide biosynthesis, IMP => ADP,ATP (M00049)
Guanine ribonucleotide biosynthesis, IMP => GDP,GTP (M00050)
Deoxyribonucleotide biosynthesis, ADP/GDP/CDP/UDP => dATP/dGTP/dCTP/dUTP (M00053)
PRPP biosynthesis, ribose-5P => PRPP (M00005)
Guanine ribonucleotide degradation, GMP => Urate (M00959)
Adenine ribonucleotide degradation, AMP => Urate (M00958)
